Glutathione biosynthesis in Jeotgalibaca ciconiae

Class: Sulfur metabolism. Proteins placed by automatic annotation (unreviewed entries).

Sub-pathway: glutathione from L-cysteine and L-glutamate
Step 1 of 2: glutamate--cysteine ligase (EC 6.3.2.2); glutathione synthase (EC 6.3.2.3). Genes: gshB (EJN90_11095, A0A3S9HCP7)
  L-cysteine + L-glutamate + ATP = gamma-L-glutamyl-L-cysteine + ADP + phosphate + H(+) [RHEA:13285]
  gamma-L-glutamyl-L-cysteine + glycine + ATP = glutathione + ADP + phosphate + H(+) [RHEA:13557]
